Chlorocyclohexane and chlorobenzene degradation - Pseudomonas sp. StFLB209
KEGG pathway pses00361
Organism: Pseudomonas sp. StFLB209 (Prokaryotes > Bacteria > other Gammaproteobacteria > Pseudomonas)
Projected from a reference pathway through KEGG orthologs, so not all of it need apply to this organism.
Class: Metabolism > Xenobiotics biodegradation and metabolism

[Reactions]
2,5-Dichloro-carboxymethylenebut-2-en-4-olide => 2,5-Dichloro-4-oxohex-2-enedioate. 2,5-Dichloro-carboxymethylenebut-2-en-4-olide + H2O <=> 2,5-Dichloro-4-oxohex-2-enedioate (R06835, EC 3.1.1.45). Catalysed by carboxymethylenebutenolidase: PSCI_5145, PSCI_4353.
Chloroacetic acid => Glycolate. Chloroacetic acid + H2O <=> Glycolate + Hydrochloric acid (R05287, EC 3.8.1.2, 3.8.1.3). Catalysed by 2-haloacid dehalogenase: PSCI_1411, PSCI_4430; haloacetate dehalogenase: dehH1 (PSCI_1385).
cis-2-Chloro-4-carboxymethylenebut-2-en-1,4-olide => 2-Chloromaleylacetate. cis-2-Chloro-4-carboxymethylenebut-2-en-1,4-olide + H2O <=> 2-Chloromaleylacetate (R05511, EC 3.1.1.45). Catalysed by carboxymethylenebutenolidase: PSCI_5145, PSCI_4353.
trans-4-Carboxymethylenebut-2-en-4-olide => 2-Maleylacetate. trans-4-Carboxymethylenebut-2-en-4-olide + H2O <=> 2-Maleylacetate (R06838, EC 3.1.1.45). Catalysed by carboxymethylenebutenolidase: PSCI_5145, PSCI_4353.
4-Chlorocatechol => 3-Chloro-cis,cis-muconate. 4-Chlorocatechol + Oxygen <=> 3-Chloro-cis,cis-muconate (R04258, EC 1.13.11.1). Catalysed by catechol 1,2-dioxygenase: PSCI_4926.
cis-4-Carboxymethylenebut-2-en-4-olide => 2-Maleylacetate. cis-4-Carboxymethylenebut-2-en-4-olide + H2O <=> 2-Maleylacetate (R03893, EC 3.1.1.45). Catalysed by carboxymethylenebutenolidase: PSCI_5145, PSCI_4353.
3-Chloro-cis,cis-muconate => Protoanemonin. 3-Chloro-cis,cis-muconate <=> Protoanemonin + Hydrochloric acid + CO2 (R05390, EC 5.5.1.1). Catalysed by muconate cycloisomerase: PSCI_4928.
Protoanemonin => cis-Acetylacrylate. Protoanemonin + H2O <=> cis-Acetylacrylate (R05510, EC 3.1.1.45). Catalysed by carboxymethylenebutenolidase: PSCI_5145, PSCI_4353.
Tetrachlorocatechol => Tetrachloro-cis,cis-muconate. Tetrachlorocatechol + Oxygen <=> Tetrachloro-cis,cis-muconate (R09134, EC 1.13.11.1). Catalysed by catechol 1,2-dioxygenase: PSCI_4926.
2,3,5-Trichlorodienelactone => 2,3,5-Trichloromaleylacetate. 2,3,5-Trichlorodienelactone + H2O <=> 2,3,5-Trichloromaleylacetate (R09136, EC 3.1.1.45). Catalysed by carboxymethylenebutenolidase: PSCI_5145, PSCI_4353.
